Proteasomal Pup-dependent pathway in Cellulomonas biazotea

Class: Protein degradation. Proteins placed by automatic annotation (unreviewed entries).

Other members. Genes: prcA (CBZ_06310, A0A402DN65), pup (CBZ_06290, A0A402DN69), prcB (CBZ_06300, A0A402DN75), pafA (CBZ_06320, A0A402DN87)
